# Peptidoglycan biosynthesis - Microchaete diplosiphon
KEGG pathway mdp00550
Organism: Microchaete diplosiphon (Prokaryotes > Bacteria > Cyanobacteriota > Microchaete)
Genes are placed on KEGG's reference pathway by orthology. The organism may not use every step.
Only part of this genome's gene assignments is listed here.
Class: Metabolism > Glycan biosynthesis and metabolism

[Reactions]
- UDP-N-acetyl-alpha-D-glucosamine => UDP-N-acetyl-3-(1-carboxyvinyl)-D-glucosamine. Phosphoenolpyruvate + UDP-N-acetyl-alpha-D-glucosamine <=> UDP-N-acetyl-3-(1-carboxyvinyl)-D-glucosamine + Orthophosphate (R00660, EC 2.5.1.7). Catalysed by UDP-N-acetylglucosamine 1-carboxyvinyltransferase: NIES3275_39800.
- UDP-N-acetyl-3-(1-carboxyvinyl)-D-glucosamine => UDP-N-acetylmuramate. UDP-N-acetylmuramate + NAD+ <=> UDP-N-acetyl-3-(1-carboxyvinyl)-D-glucosamine + NADH + H+ (R03191, EC 1.3.1.98). Catalysed by UDP-N-acetylmuramate dehydrogenase: NIES3275_27070.
- UDP-N-acetylmuramate => UDP-N-acetylmuramoyl-L-alanine. ATP + UDP-N-acetylmuramate + L-Alanine <=> ADP + Orthophosphate + UDP-N-acetylmuramoyl-L-alanine (R03193, EC 6.3.2.8). Catalysed by UDP-N-acetylmuramate--alanine ligase: NIES3275_27080.
- UDP-N-acetylmuramoyl-L-alanine => UDP-N-acetylmuramoyl-L-alanyl-D-glutamate. ATP + UDP-N-acetylmuramoyl-L-alanine + D-Glutamate <=> ADP + Orthophosphate + UDP-N-acetylmuramoyl-L-alanyl-D-glutamate (R02783, EC 6.3.2.9). Catalysed by UDP-N-acetylmuramoylalanine--D-glutamate ligase: murD (NIES3275_31420).
- UDP-N-acetylmuramoyl-L-alanyl-gamma-D-glutamyl-L-lysine + D-Alanyl-D-alanine => UDPMurNAc(oyl-L-Ala-D-gamma-Glu-L-Lys-D-Ala-D-Ala). ATP + UDP-N-acetylmuramoyl-L-alanyl-gamma-D-glutamyl-L-lysine + D-Alanyl-D-alanine <=> ADP + Orthophosphate + UDPMurNAc(oyl-L-Ala-D-gamma-Glu-L-Lys-D-Ala-D-Ala) (R04573, EC 6.3.2.10). Catalysed by UDP-N-acetylmuramoyl-tripeptide--D-alanyl-D-alanine ligase: NIES3275_10300.
- UDPMurNAc(oyl-L-Ala-D-gamma-Glu-L-Lys-D-Ala-D-Ala) + di-trans,poly-cis-Undecaprenyl phosphate => MurAc(oyl-L-Ala-D-gamma-Glu-L-Lys-D-Ala-D-Ala)-diphospho-undecaprenol. UDPMurNAc(oyl-L-Ala-D-gamma-Glu-L-Lys-D-Ala-D-Ala) + di-trans,poly-cis-Undecaprenyl phosphate <=> UMP + MurAc(oyl-L-Ala-D-gamma-Glu-L-Lys-D-Ala-D-Ala)-diphospho-undecaprenol (R05629, EC 2.7.8.13). Catalysed by phospho-N-acetylmuramoyl-pentapeptide-transferase: mraY (NIES3275_43060).
- MurAc(oyl-L-Ala-D-gamma-Glu-L-Lys-D-Ala-D-Ala)-diphospho-undecaprenol => Undecaprenyl-diphospho-N-acetylmuramoyl-(N-acetylglucosamine)-L-alanyl-gamma-D-glutamyl-L-lysyl-D-alanyl-D-alanine. MurAc(oyl-L-Ala-D-gamma-Glu-L-Lys-D-Ala-D-Ala)-diphospho-undecaprenol + UDP-N-acetyl-alpha-D-glucosamine <=> Undecaprenyl-diphospho-N-acetylmuramoyl-(N-acetylglucosamine)-L-alanyl-gamma-D-glutamyl-L-lysyl-D-alanyl-D-alanine + UDP (R05662, EC 2.4.1.227). Catalysed by UDP-N-acetylglucosamine--N-acetylmuramyl-(pentapeptide) pyrophosphoryl-undecaprenol N-acetylglucosamine transferase: NIES3275_00020.
- Undecaprenyl-diphospho-N-acetylmuramoyl-(N-acetylglucosamine)-L-alanyl-gamma-D-glutamyl-L-lysyl-D-alanyl-D-alanine => Undecaprenyl-diphospho-N-acetylmuramoyl-(N-acetylglucosamine)-L-alanyl-D-isoglutaminyl-L-lysyl-D-alanyl-D-alanine. ATP + Undecaprenyl-diphospho-N-acetylmuramoyl-(N-acetylglucosamine)-L-alanyl-gamma-D-glutamyl-L-lysyl-D-alanyl-D-alanine + Ammonia <=> ADP + Orthophosphate + Undecaprenyl-diphospho-N-acetylmuramoyl-(N-acetylglucosamine)-L-alanyl-D-isoglutaminyl-L-lysyl-D-alanyl-D-alanine (R05030, EC 6.3.5.13). Catalysed by lipid II isoglutaminyl synthase (glutamine-hydrolysing): NIES3275_45850; lipid II isoglutaminyl synthase (glutamine-hydrolysing): NIES3275_45840.
- UDP-N-acetylmuramoyl-L-alanyl-D-glutamate => UDP-N-acetylmuramoyl-L-alanyl-gamma-D-glutamyl-meso-2,6-diaminopimelate. ATP + UDP-N-acetylmuramoyl-L-alanyl-D-glutamate + meso-2,6-Diaminoheptanedioate <=> ADP + Orthophosphate + UDP-N-acetylmuramoyl-L-alanyl-gamma-D-glutamyl-meso-2,6-diaminopimelate (R02788, EC 6.3.2.13). Catalysed by UDP-N-acetylmuramoyl-L-alanyl-D-glutamate--2,6-diaminopimelate ligase: NIES3275_40410.
- UDP-N-acetylmuramoyl-L-alanyl-gamma-D-glutamyl-meso-2,6-diaminopimelate + D-Alanyl-D-alanine => UDP-N-acetylmuramoyl-L-alanyl-D-glutamyl-6-carboxy-L-lysyl-D-alanyl-D-alanine. ATP + UDP-N-acetylmuramoyl-L-alanyl-gamma-D-glutamyl-meso-2,6-diaminopimelate + D-Alanyl-D-alanine <=> ADP + Orthophosphate + UDP-N-acetylmuramoyl-L-alanyl-D-glutamyl-6-carboxy-L-lysyl-D-alanyl-D-alanine (R04617, EC 6.3.2.10). Catalysed by UDP-N-acetylmuramoyl-tripeptide--D-alanyl-D-alanine ligase: NIES3275_10300.
- UDP-N-acetylmuramoyl-L-alanyl-D-glutamyl-6-carboxy-L-lysyl-D-alanyl-D-alanine + di-trans,poly-cis-Undecaprenyl phosphate => Undecaprenyl-diphospho-N-acetylmuramoyl-L-alanyl-D-glutamyl-meso-2,6-diaminopimeloyl-D-alanyl-D-alanine. UDP-N-acetylmuramoyl-L-alanyl-D-glutamyl-6-carboxy-L-lysyl-D-alanyl-D-alanine + di-trans,poly-cis-Undecaprenyl phosphate <=> UMP + Undecaprenyl-diphospho-N-acetylmuramoyl-L-alanyl-D-glutamyl-meso-2,6-diaminopimeloyl-D-alanyl-D-alanine (R05630, EC 2.7.8.13). Catalysed by phospho-N-acetylmuramoyl-pentapeptide-transferase: mraY.
- Undecaprenyl-diphospho-N-acetylmuramoyl-L-alanyl-D-glutamyl-meso-2,6-diaminopimeloyl-D-alanyl-D-alanine => Undecaprenyl-diphospho-N-acetylmuramoyl-(N-acetylglucosamine)-L-alanyl-D-glutamyl-meso-2,6-diaminopimeloyl-D-alanyl-D-alanine. Undecaprenyl-diphospho-N-acetylmuramoyl-L-alanyl-D-glutamyl-meso-2,6-diaminopimeloyl-D-alanyl-D-alanine + UDP-N-acetyl-alpha-D-glucosamine <=> Undecaprenyl-diphospho-N-acetylmuramoyl-(N-acetylglucosamine)-L-alanyl-D-glutamyl-meso-2,6-diaminopimeloyl-D-alanyl-D-alanine + UDP (R05032, EC 2.4.1.227). Catalysed by UDP-N-acetylglucosamine--N-acetylmuramyl-(pentapeptide) pyrophosphoryl-undecaprenol N-acetylglucosamine transferase: NIES3275_00020.
- UDP-N-acetyl-3-(1-carboxyvinyl)-D-glucosamine => UDP-N-acetylmuramate. UDP-N-acetylmuramate + NADP+ <=> UDP-N-acetyl-3-(1-carboxyvinyl)-D-glucosamine + NADPH + H+ (R03192, EC 1.3.1.98). Catalysed by UDP-N-acetylmuramate dehydrogenase: NIES3275_27070.
- D-Alanine <=> D-Alanyl-D-alanine. ATP + 2 D-Alanine <=> ADP + Orthophosphate + D-Alanyl-D-alanine (R01150, EC 6.3.2.4). Catalysed by D-alanine-D-alanine ligase: NIES3275_45630.
- trans,trans-Farnesyl diphosphate => di-trans,poly-cis-Undecaprenyl diphosphate. trans,trans-Farnesyl diphosphate + 8 Isopentenyl diphosphate <=> di-trans,poly-cis-Undecaprenyl diphosphate + 8 Diphosphate (R06447, EC 2.5.1.31). Catalysed by undecaprenyl diphosphate synthase: NIES3275_00710, NIES3275_23450.
- di-trans,poly-cis-Undecaprenyl diphosphate => di-trans,poly-cis-Undecaprenyl phosphate. di-trans,poly-cis-Undecaprenyl diphosphate + H2O <=> di-trans,poly-cis-Undecaprenyl phosphate + Orthophosphate (R05627, EC 3.6.1.27). Catalysed by undecaprenyl-diphosphatase: uppP (NIES3275_03210).

[Other genes on the map]
- NIES3275_46290: peptidoglycan glycosyltransferase [K03587; EC 3.4.16.4]
- NIES3275_47630: peptidoglycan glycosyltransferase [K03587; EC 3.4.16.4]
- NIES3275_01390: cell cycle protein [K03588; EC 2.4.99.28]
- NIES3275_00830: 1A family penicillin-binding protein [K05366; EC 2.4.99.28, 3.4.16.4]
- NIES3275_51550: 1A family penicillin-binding protein [K05366; EC 2.4.99.28, 3.4.16.4]
- NIES3275_67260: penicillin-binding protein 1C [K05367; EC 2.4.99.28]
- NIES3275_04240: peptidoglycan glycosyltransferase [K05515; EC 3.4.16.4]
- NIES3275_04250: peptidoglycan glycosyltransferase [K05515; EC 3.4.16.4]
- NIES3275_60400: cell cycle protein [K05837; EC 2.4.99.28]
- NIES3275_53720: D-alanyl-D-alanine carboxypeptidase/D-alanyl-D-alanine-endopeptidase [K07259; EC 3.4.16.4, 3.4.21.-]
- NIES3275_75060: peptidase M15B and M15C, D,D-carboxypeptidase VanY/endolysin [K07260; EC 3.4.17.14]
